Monobactam biosynthesis - Polynucleobacter yangtzensis
KEGG pathway pyt00261
Organism: Polynucleobacter yangtzensis (Prokaryotes > Bacteria > Betaproteobacteria > Polynucleobacter)
The steps and any description are KEGG's general ones. This genome's genes are matched to them by orthology.
Class: Metabolism > Biosynthesis of other secondary metabolites

## Reactions
L-Aspartate => 4-Phospho-L-aspartate. ATP + L-Aspartate <=> ADP + 4-Phospho-L-aspartate (R00480, EC 2.7.2.4). Catalysed by aspartate kinase: ask (PKF023_08920).
Pyruvate + L-Aspartate 4-semialdehyde => (2S,4S)-4-Hydroxy-2,3,4,5-tetrahydrodipicolinate. L-Aspartate 4-semialdehyde + Pyruvate <=> (2S,4S)-4-Hydroxy-2,3,4,5-tetrahydrodipicolinate + H2O (R10147, EC 4.3.3.7). Catalysed by 4-hydroxy-tetrahydrodipicolinate synthase: dapA (PKF023_08770).
(2S,4S)-4-Hydroxy-2,3,4,5-tetrahydrodipicolinate => 2,3,4,5-Tetrahydrodipicolinate. 2,3,4,5-Tetrahydrodipicolinate + NAD+ + H2O <=> (2S,4S)-4-Hydroxy-2,3,4,5-tetrahydrodipicolinate + NADH + H+ (R04198, EC 1.17.1.8). Catalysed by 4-hydroxy-tetrahydrodipicolinate reductase: dapB (PKF023_02400).
(2S,4S)-4-Hydroxy-2,3,4,5-tetrahydrodipicolinate => 2,3,4,5-Tetrahydrodipicolinate. 2,3,4,5-Tetrahydrodipicolinate + NADP+ + H2O <=> (2S,4S)-4-Hydroxy-2,3,4,5-tetrahydrodipicolinate + NADPH + H+ (R04199, EC 1.17.1.8). Catalysed by 4-hydroxy-tetrahydrodipicolinate reductase: dapB.

## Other genes on the map
asd (PKF023_08060): aspartate-semialdehyde dehydrogenase [K00133; EC 1.2.1.11]
